A KEGG organism pathway
Organism: Gordonia phthalatica (Prokaryotes > Bacteria > Actinomycetota > Gordonia)
The steps and any description are KEGG's general ones. This genome's genes are matched to them by orthology.
Only part of this genome's gene assignments is listed here.

## Genes
- ACH46_19695: DNA polymerase [K01971; EC 6.5.1.1]

This pathway is Non-homologous end-joining - Gordonia phthalatica.
KEGG pathway goq03450
Class: Genetic Information Processing > Replication and repair
